L-valine biosynthesis in Shewanella sediminis HAW-EB3

Class: Amino-acid biosynthesis. Proteins placed by automatic annotation (unreviewed entries).

Sub-pathway: L-valine from pyruvate
Step 1 of 4: acetolactate synthase (EC 2.2.1.6). Genes: Ssed_2666 (A8FWQ0), Ssed_2667 (A8FWQ1), Ssed_4165 (A8G0Z6)
  2 pyruvate + H(+) = (2S)-2-acetolactate + CO2 [RHEA:25249]
Step 2 of 4: ketol-acid reductoisomerase (NADP(+)) (EC 1.1.1.86); ketol-acid reductoisomerase [NAD(P)(+)] (EC 1.1.1.383). Genes: Ssed_4166 (A8G0Z7)
  (2R)-2,3-dihydroxy-3-methylbutanoate + NADP(+) = (2S)-2-acetolactate + NADPH + H(+) [RHEA:22068]
Step 4 of 4: branched-chain-amino-acid transaminase (EC 2.6.1.42). Genes: ilvE (Ssed_4163, A8G0Z4)
  L-isoleucine + 2-oxoglutarate = (S)-3-methyl-2-oxopentanoate + L-glutamate [RHEA:24801]
  L-leucine + 2-oxoglutarate = 4-methyl-2-oxopentanoate + L-glutamate [RHEA:18321]
  L-valine + 2-oxoglutarate = 3-methyl-2-oxobutanoate + L-glutamate [RHEA:24813]
Step 4 of 4: branched-chain-amino-acid transaminase (EC 2.6.1.42). Genes: Ssed_4176 (A8G107)
  L-isoleucine + 2-oxoglutarate = (S)-3-methyl-2-oxopentanoate + L-glutamate [RHEA:24801]
  L-valine + 2-oxoglutarate = 3-methyl-2-oxobutanoate + L-glutamate [RHEA:24813]
  L-leucine + 2-oxoglutarate = 4-methyl-2-oxopentanoate + L-glutamate [RHEA:18321]
